Cell wall organisation > lignin
Solanum lycopersicum, MapMan bin assignment (PLAZA 5.0)

Identifier: 21.6
Parent bin: Cell wall organisation
Child terms with annotated genes: Cell wall organisation > lignin > monolignol biosynthesis (29); Cell wall organisation > lignin > monolignol conjugation and polymerization (19); Cell wall organisation > lignin > monolignol glycosylation and deglycosylation (6)

Cell wall organisation > lignin > monolignol biosynthesis (29):
- AnthOMT (flavonoid 3',5'-methyltransferase)
- CCR1 (cinnamoyl-CoA reductase)
- CCR2 (cinnamoyl-CoA reductase)
- CYP84A2 (cytochrome P450 84A2)
- LOC101245167 (cation-dependent phenylpropanoid and flavonoid 8-O-methyltransferase 1-like)
- LOC101246092 (p-coumaroyl quinate/shikimate 3'-hydroxylase)
- LOC101246317 (membrane steroid-binding protein 1)
- LOC101247036 (NADPH--cytochrome P450 reductase)
- LOC101247849 (cytochrome P450 98A2-like)
- LOC101248794 (membrane-associated progesterone-binding protein 4)
- LOC101250635 (cinnamyl alcohol dehydrogenase 1)
- LOC101251452 (caffeic acid 3-O-methyltransferase)
- LOC101252173 (probable caffeoyl-CoA O-methyltransferase At4g26220)
- LOC101252978 (membrane steroid-binding protein 2)
- LOC101253032 (caffeoyl-CoA O-methyltransferase 5)
- LOC101254287 (caffeoylshikimate esterase)
- LOC101256271 (shikimate O-hydroxycinnamoyltransferase)
- LOC101256479 (NADPH--cytochrome P450 reductase)
- LOC101260278 (caffeoyl-CoA O-methyltransferase 6)
- LOC101261765 (cytochrome P450 98A3)
- LOC101262063 (cytochrome P450 98A2-like)
- LOC101262367 (cytochrome P450 98A2-like)
- LOC101265187 (caffeoyl-CoA O-methyltransferase-like)
- LOC101265690 (caffeoyl-CoA O-methyltransferase)
- LOC101265977 (caffeoyl-CoA O-methyltransferase)
- LOC101266196 (cation-dependent phenylpropanoid and flavonoid 8-O-methyltransferase 1)
- LOC101266944 (membrane steroid-binding protein 1)
- Solyc05g026350.2
- Solyc08g029160.1

Cell wall organisation > lignin > monolignol conjugation and polymerization (19):
LOC101244141, LOC101244438, LOC101245661, LOC101246220, LOC101246312, LOC101249612, LOC101251829, LOC101253311, LOC101253619, LOC101258179, LOC101260651, LOC101264212, LOC101268099, Solyc01g068140.4, Solyc02g084800.4, Solyc09g010990.3, Solyc09g010995.1, Solyc09g011970.3, Solyc10g085090.3

Cell wall organisation > lignin > monolignol glycosylation and deglycosylation (6):
- LOC104645804 (beta-glucosidase 18)
- LOC104645805 (beta-glucosidase 18)
- LOC101255272 (beta-glucosidase 46)
- Solyc07g063390.3
- LOC101245862 (beta-glucosidase 18-like)
- LOC101257526 (beta-glucosidase 18)
